Secondary metabolism > phenolics > flavonoid biosynthesis > aurones
Oryza sativa Kitaake, MapMan bin assignment (PLAZA 5.0)

Identifier: 9.2.2.8
Parent bin: Secondary metabolism > phenolics > flavonoid biosynthesis
Child terms with annotated genes: Secondary metabolism > phenolics > flavonoid biosynthesis > aurones > aureusidin synthase (2)

Secondary metabolism > phenolics > flavonoid biosynthesis > aurones > aureusidin synthase (2):
- OsKitaake01g360600
- OsKitaake04g268200
